Organism: Mus musculus (translated from human by orthology)

Regulation collected from pathway and interaction resources:
Signalling regulators without a cited paper, each activates [this gene product]: Clk2 [Wang]

Target: Ebf4
Identifier: Q8K4J2
Protein name: Transcription factor COE4